L-phenylalanine biosynthesis in Parvularcula mediterranea

Class: Amino-acid biosynthesis. Proteins placed by automatic annotation (unreviewed entries).

Sub-pathway: phenylpyruvate from prephenate
Step 1 of 1: prephenate dehydratase (EC 4.2.1.51). Genes: HK107_05605 (A0A7Y3RLI3)
  prephenate + H(+) = 3-phenylpyruvate + CO2 + H2O [RHEA:21648]
